# Inositol phosphate metabolism - Pelagerythrobacter marinus
KEGG pathway pmas00562
Organism: Pelagerythrobacter marinus (Prokaryotes > Bacteria > Alphaproteobacteria > Pelagerythrobacter)
Derived from the reference map by orthology, which does not show that the pathway is active here.
Only part of this genome's gene assignments is listed here.
Class: Metabolism > Carbohydrate metabolism

Reactions
- 1D-myo-Inositol 3-phosphate => myo-Inositol. 1D-myo-Inositol 3-phosphate + H2O <=> myo-Inositol + Orthophosphate (R01187, EC 3.1.3.25). Catalysed by myo-inositol-1(or 4)-monophosphatase: NCF86_06130, NCF86_12450.
- Inositol 1-phosphate => myo-Inositol. Inositol 1-phosphate + H2O <=> myo-Inositol + Orthophosphate (R01185, EC 3.1.3.25). Catalysed by myo-inositol-1(or 4)-monophosphatase: NCF86_06130, NCF86_12450.
- 3-Oxopropanoate => Acetyl-CoA. 3-Oxopropanoate + CoA + NAD+ <=> Acetyl-CoA + CO2 + NADH + H+ (R00705, EC 1.2.1.18, 1.2.1.27). Catalysed by malonate-semialdehyde dehydrogenase (acetylating) / methylmalonate-semialdehyde dehydrogenase: NCF86_14295.
- 3-Oxopropanoate => Acetyl-CoA. 3-Oxopropanoate + CoA + NADP+ <=> Acetyl-CoA + CO2 + NADPH + H+ (R00706, EC 1.2.1.18). Catalysed by malonate-semialdehyde dehydrogenase (acetylating) / methylmalonate-semialdehyde dehydrogenase: NCF86_14295.
- Glycerone phosphate => D-Glyceraldehyde 3-phosphate. D-Glyceraldehyde 3-phosphate <=> Glycerone phosphate (R01015, EC 5.3.1.1). Catalysed by triosephosphate isomerase (TIM): tpiA (NCF86_03205).
- myo-Inositol 4-phosphate => myo-Inositol. myo-Inositol 4-phosphate + H2O <=> myo-Inositol + Orthophosphate (R01186, EC 3.1.3.25). Catalysed by myo-inositol-1(or 4)-monophosphatase: NCF86_06130, NCF86_12450.
- Phytic acid => D-myo-Inositol 1,2,4,5,6-pentakisphosphate. Phytic acid + H2O <=> D-myo-Inositol 1,2,4,5,6-pentakisphosphate + Orthophosphate (R03371, EC 3.1.3.8). Catalysed by 3-phytase: NCF86_13575.
